Pathway: Folate biosynthesis - Methanocaldococcus infernus
KEGG pathway mif00790
Organism: Methanocaldococcus infernus (Prokaryotes > Archaea > Methanobacteriota > Methanocaldococcus)
Genes are placed on KEGG's reference pathway by orthology. The organism may not use every step.
Class: Metabolism > Metabolism of cofactors and vitamins

Molybdenum cofactor biosynthesis, GTP => molybdenum cofactor (module M00880, complete in this genome)
1) GTP => (8S)-3',8-Cyclo-7,8-dihydroguanosine 5'-triphosphate. GTP + S-Adenosyl-L-methionine + Reduced acceptor <=> (8S)-3',8-Cyclo-7,8-dihydroguanosine 5'-triphosphate + 5'-Deoxyadenosine + L-Methionine + Acceptor (R09394, EC 4.1.99.22). Catalysed by GTP 3',8-cyclase: Metin_0641.
2) (8S)-3',8-Cyclo-7,8-dihydroguanosine 5'-triphosphate => Precursor Z. (8S)-3',8-Cyclo-7,8-dihydroguanosine 5'-triphosphate + H2O <=> Precursor Z + Diphosphate (R11372, EC 4.6.1.17). Catalysed by cyclic pyranopterin monophosphate synthase: Metin_1001.
3) Precursor Z => Molybdopterin. Precursor Z + 2 Thiocarboxy-[sulfur-carrier protein] <=> Molybdopterin + 2 Sulfur-carrier protein (R09395, EC 2.8.1.12). Catalysed by molybdopterin synthase catalytic subunit: Metin_0211.
4) Molybdopterin => Adenylated molybdopterin. ATP + Molybdopterin <=> Diphosphate + Adenylated molybdopterin (R09726, EC 2.7.7.75). Catalysed by molybdopterin adenylyltransferase: Metin_1047.
5) Adenylated molybdopterin => Molybdoenzyme molybdenum cofactor. Adenylated molybdopterin + Molybdate <=> Molybdoenzyme molybdenum cofactor + AMP + H2O (R09735, EC 2.10.1.1). Catalysed by molybdopterin molybdotransferase: Metin_0096, Metin_0146.

Further reactions
* 7,8-Dihydroneopterin 3'-triphosphate => 7,8-Dihydroneopterin. 7,8-Dihydroneopterin 3'-triphosphate + 3 H2O <=> 7,8-Dihydroneopterin + 3 Orthophosphate (R04620, EC 3.1.3.1). Catalysed by alkaline phosphatase: Metin_0522.
* 7,8-Dihydroneopterin => 6-(Hydroxymethyl)-7,8-dihydropterin. 7,8-Dihydroneopterin <=> Glycolaldehyde + 6-(Hydroxymethyl)-7,8-dihydropterin (R03504, EC 4.1.2.25). Catalysed by dihydroneopterin aldolase: Metin_0214.
* 6-(Hydroxymethyl)-7,8-dihydropterin => 6-Hydroxymethyl-7,8-dihydropterin diphosphate. ATP + 6-(Hydroxymethyl)-7,8-dihydropterin <=> AMP + 6-Hydroxymethyl-7,8-dihydropterin diphosphate (R03503, EC 2.7.6.3). Catalysed by 2-amino-4-hydroxy-6-hydroxymethyldihydropteridine diphosphokinase: Metin_0193.
* 7,8-Dihydroneopterin 3'-triphosphate => 6-Carboxy-5,6,7,8-tetrahydropterin. 7,8-Dihydroneopterin 3'-triphosphate + H2O <=> 6-Carboxy-5,6,7,8-tetrahydropterin + Acetaldehyde + Triphosphate (R09959, EC 4.1.2.50). Catalysed by 6-pyruvoyltetrahydropterin/6-carboxytetrahydropterin synthase: Metin_1436.
* 6-Carboxy-5,6,7,8-tetrahydropterin => 7-Carboxy-7-carbaguanine. 6-Carboxy-5,6,7,8-tetrahydropterin <=> 7-Carboxy-7-carbaguanine + Ammonia (R10002, EC 4.3.99.3). Catalysed by 7-carboxy-7-deazaguanine synthase: Metin_1174.
* 7-Carboxy-7-carbaguanine => 7-Cyano-7-carbaguanine. 2 ATP + Ammonia + 7-Carboxy-7-carbaguanine <=> 2 AMP + 2 Diphosphate + 7-Cyano-7-carbaguanine (R09978, EC 6.3.4.20). Catalysed by 7-cyano-7-deazaguanine synthase: Metin_0464.
* 7,8-Dihydroneopterin 3'-triphosphate => 6-Pyruvoyltetrahydropterin. 7,8-Dihydroneopterin 3'-triphosphate <=> 6-Pyruvoyltetrahydropterin + Triphosphate (R04286, EC 4.2.3.12). Catalysed by 6-pyruvoyltetrahydropterin/6-carboxytetrahydropterin synthase: Metin_1436.
* GTP => 7,8-Dihydroneopterin 2',3'-cyclic phosphate. GTP + H2O <=> 7,8-Dihydroneopterin 2',3'-cyclic phosphate + Formate + Diphosphate (R10348, EC 3.5.4.39). Catalysed by GTP cyclohydrolase IV: Metin_0324.
* 7,8-Dihydroneopterin 2',3'-cyclic phosphate => Dihydroneopterin phosphate. 7,8-Dihydroneopterin 2',3'-cyclic phosphate + H2O <=> Dihydroneopterin phosphate (R10344, EC 3.1.4.56). Catalysed by 7,8-dihydroneopterin 2',3'-cyclic phosphate phosphodiesterase: Metin_0047.
* 7,8-Dihydroneopterin 2',3'-cyclic phosphate => 7,8-Dihydroneopterin 2'-phosphate. 7,8-Dihydroneopterin 2',3'-cyclic phosphate + H2O <=> 7,8-Dihydroneopterin 2'-phosphate (R10345, EC 3.1.4.56). Catalysed by 7,8-dihydroneopterin 2',3'-cyclic phosphate phosphodiesterase: Metin_0047.
* 4-(beta-D-Ribofuranosyl)aniline 5'-phosphate + 6-Hydroxymethyl-7,8-dihydropterin diphosphate => N-[(7,8-Dihydropterin-6-yl)methyl]-4-(beta-D-ribofuranosyl)aniline 5'-phosphate. 6-Hydroxymethyl-7,8-dihydropterin diphosphate + 4-(beta-D-Ribofuranosyl)aniline 5'-phosphate <=> N-[(7,8-Dihydropterin-6-yl)methyl]-4-(beta-D-ribofuranosyl)aniline 5'-phosphate + Diphosphate (R10339, EC 2.5.1.105). Catalysed by 7,8-dihydropterin-6-yl-methyl-4-(beta-D-ribofuranosyl)aminobenzene 5'-phosphate synthase: Metin_1153.
* Molybdoenzyme molybdenum cofactor => Guanylyl molybdenum cofactor. Molybdoenzyme molybdenum cofactor + GTP <=> Guanylyl molybdenum cofactor + Diphosphate (R11581, EC 2.7.7.77). Catalysed by molybdenum cofactor guanylyltransferase: Metin_0272.
* 5,6,7,8-Tetrahydromethanopterin => Tetrahydrosarcinapterin. ATP + 5,6,7,8-Tetrahydromethanopterin + L-Glutamate <=> ADP + Orthophosphate + Tetrahydrosarcinapterin (R09594, EC 6.3.2.33). Catalysed by tetrahydromethanopterin:alpha-L-glutamate ligase: Metin_0376.
* 5-Phospho-alpha-D-ribose 1-diphosphate + 4-Hydroxybenzoate => 4-(beta-D-Ribofuranosyl)phenol 5'-phosphate. 5-Phospho-alpha-D-ribose 1-diphosphate + 4-Hydroxybenzoate <=> 4-(beta-D-Ribofuranosyl)phenol 5'-phosphate + CO2 + Diphosphate (R11102, EC 2.4.2.54). Catalysed by beta-ribofuranosylaminobenzene 5'-phosphate synthase: Metin_0374.

Modules complete in this genome
* Molybdenum cofactor biosynthesis, GTP => molybdenum cofactor (M00880)
